A KEGG organism pathway
Organism: Enterococcus thailandicus (Prokaryotes > Bacteria > Bacilli > Enterococcus)
The steps and any description are KEGG's general ones. This genome's genes are matched to them by orthology.

Genes:
- CK496_02460: exonuclease [K02342; EC 2.7.7.7]
- CK496_03870: DNA polymerase III subunit alpha [K02337; EC 2.7.7.7]
- polC (CK496_04930): PolC-type DNA polymerase III [K03763; EC 2.7.7.7]
- CK496_09035: DNA polymerase III subunit gamma/tau [K02343; EC 2.7.7.7]
- CK496_09010: DNA polymerase III subunit delta' [K02341; EC 2.7.7.7]
- CK496_07605: DNA polymerase III subunit delta [K02340; EC 2.7.7.7]
- CK496_00010: DNA polymerase III subunit beta [K02338; EC 2.7.7.7]
- CK496_00060: replicative DNA helicase [K02314; EC 5.6.2.3]
- CK496_04235: DNA primase [K02316; EC 2.7.7.101]
- CK496_00040: single-stranded DNA-binding protein [K03111]
- CK496_07095: ribonuclease HI [K03469; EC 3.1.26.4]
- CK496_04535: ribonuclease HII [K03470; EC 3.1.26.4]
- CK496_02730: ribonuclease HIII [K03471; EC 3.1.26.4]
- CK496_05495: DNA polymerase I [K02335; EC 2.7.7.7]
- ligA (CK496_05285): NAD-dependent DNA ligase LigA [K01972; EC 6.5.1.2]

Name of this pathway: DNA replication - Enterococcus thailandicus
KEGG pathway eth03030
Class: Genetic Information Processing > Replication and repair
